Menaquinone biosynthesis in Paenibacillus silvestris

Class: Quinol/quinone metabolism. Proteins placed by automatic annotation (unreviewed entries).

Sub-pathway: menaquinol from 1,4-dihydroxy-2-naphthoate
Step 2 of 2: demethylmenaquinone methyltransferase (EC 2.1.1.163). Genes: menG (GQF01_19975, A0A6L8V524)
  a 2-demethylmenaquinol + S-adenosyl-L-methionine = a menaquinol + S-adenosyl-L-homocysteine + H(+) [RHEA:42640]

Not placed at a step:
Member: futalosine hydrolase (EC 3.2.2.26). Genes: mqnB (GQF01_15840, A0A6L8UZV2)
  futalosine + H2O = dehypoxanthine futalosine + hypoxanthine [RHEA:25904]
Member: aminodeoxyfutalosine synthase (EC 2.5.1.120). Genes: mqnE (GQF01_21040, A0A6L8V4V8)
  3-[(1-carboxyvinyl)-oxy]benzoate + S-adenosyl-L-methionine + H2O = 6-amino-6-deoxyfutalosine + hydrogencarbonate + L-methionine + H(+) [RHEA:33075]
Member: cyclic dehypoxanthinyl futalosine synthase (EC 1.21.98.1). Genes: mqnC (GQF01_21740, A0A6L8V3F2)
  dehypoxanthine futalosine + S-adenosyl-L-methionine = cyclic dehypoxanthinylfutalosinate + 5'-deoxyadenosine + L-methionine + H(+) [RHEA:33083]
Member: 5,8-dihydroxy-2-naphthoate synthase (EC 4.1.99.29). Genes: mqnD (GQF01_15835, A0A6L8V084)
  cyclic dehypoxanthinylfutalosinate = 1,4-dihydroxy-6-naphthoate + dihydroxyacetone [RHEA:33087]
Member: chorismate dehydratase (EC 4.2.1.151). Genes: mqnA (GQF01_19990, A0A6L8V465)
  chorismate = 3-[(1-carboxyvinyl)-oxy]benzoate + H2O [RHEA:40051]
